4-aminobutanoate degradation in Fusarium verticillioides 7600

Class: Amino-acid degradation. Proteins placed by automatic annotation (unreviewed entries).

Member: succinate-semialdehyde dehydrogenase (NAD(+)) (EC 1.2.1.24); succinate-semialdehyde dehydrogenase [NAD(P)(+)] (EC 1.2.1.16); succinate-semialdehyde dehydrogenase (NADP(+)) (EC 1.2.1.79). Genes: FVEG_01669 (W7LIV5), FVEG_00612 (W7LMM8), FVEG_05238 (W7M8X5)
  succinate semialdehyde + NAD(+) + H2O = succinate + NADH + 2 H(+) [RHEA:13217]
  succinate semialdehyde + NADP(+) + H2O = succinate + NADPH + 2 H(+) [RHEA:13213]
